Pathway: Biosynthesis of various plant secondary metabolites - Cupriavidus sp. USMAHM13
KEGG pathway ccup00999
Organism: Cupriavidus sp. USMAHM13 (Prokaryotes > Bacteria > Betaproteobacteria > Cupriavidus)
Projected from a reference pathway through KEGG orthologs, so not all of it need apply to this organism.
Class: Metabolism > Biosynthesis of other secondary metabolites

Reactions:
  L-Methionine => S-Adenosyl-L-methionine. Orthophosphate + Diphosphate + S-Adenosyl-L-methionine <=> ATP + L-Methionine + H2O (R00177, EC 2.5.1.6). Catalysed by S-adenosylmethionine synthetase: BKK81_28120, BKK81_03505.
  cis-beta-D-Glucosyl-2-hydroxycinnamate => cis-2-Hydroxycinnamate. cis-beta-D-Glucosyl-2-hydroxycinnamate + H2O <=> cis-2-Hydroxycinnamate + D-Glucose (R04998, EC 3.2.1.21). Catalysed by beta-glucosidase: BKK81_22805, BKK81_23045.
  3-Dehydroshikimate => 3,5-Dehydroshikimate. 3-Dehydroshikimate + NADP+ <=> 3,5-Dehydroshikimate + NADPH + H+ (R12885, EC 1.1.1.25). Catalysed by shikimate dehydrogenase: BKK81_17205.
